Pathway: Integrated stress response (ISR) signaling pathway - Parasalinivibrio latis
KEGG pathway plas04156
Organism: Parasalinivibrio latis (Prokaryotes > Bacteria > other Gammaproteobacteria > Parasalinivibrio)
Genes are placed on KEGG's reference pathway by orthology. The organism may not use every step.
Only part of this genome's gene assignments is listed here.
Class: Cellular Processes > Cell growth and death

Genes:
  groL (NF212_15580): chaperonin GroEL [K04077; EC 5.6.1.7]
  htpG (NF212_12140): molecular chaperone HtpG [K04079]
